MapMan bin: Cell wall organisation > hemicellulose > xylan > modification and degradation > xylan O-acetyltransferase (XOAT)
Species: Calamus simplicifolius
Database: MapMan bin assignment (PLAZA 5.0)
Identifier: 21.2.2.2.2
Parent bin: Cell wall organisation > hemicellulose > xylan > modification and degradation

Genes assigned to this bin (29):
CALSI_Maker00016932, CALSI_Maker00022693, CALSI_Maker00022114, CALSI_Maker00035366, CALSI_Maker00025979, CALSI_Maker00049933, CALSI_Maker00047698, CALSI_Maker00024471, CALSI_Maker00016970, CALSI_Maker00001964, CALSI_Maker00011995, CALSI_Maker00019067, CALSI_Maker00001622, CALSI_Maker00016933, CALSI_Maker00016936, CALSI_Maker00020899, CALSI_Maker00046376, CALSI_Maker00017677, CALSI_Maker00016664, CALSI_Maker00035384, CALSI_Maker00035377, CALSI_Maker00020206, CALSI_Maker00001618, CALSI_Maker00016627, CALSI_Maker00016671,
CALSI_Maker00032674, CALSI_Maker00035365, CALSI_Maker00016653, CALSI_Maker00019832
